A KEGG organism pathway
Organism: Bufo bufo (common toad) (Eukaryotes > Animals > Amphibians > Anura)
Derived from the reference map by orthology, which does not show that the pathway is active here.

## Genes
- PSMD3 (121004306): 26S proteasome non-ATPase regulatory subunit 3 [K03033]
- PSMD9 (120988589): 26S proteasome non-ATPase regulatory subunit 9 [K06693]
- PSMD12 (121004966): 26S proteasome non-ATPase regulatory subunit 12 [K03035]
- PSMD11 (121004593): 26S proteasome non-ATPase regulatory subunit 11 [K03036]
- PSMD6 (120978982): 26S proteasome non-ATPase regulatory subunit 6 [K03037]
- PSMD7 (120980713): 26S proteasome non-ATPase regulatory subunit 7 [K03038]
- PSMD13 (120980348): 26S proteasome non-ATPase regulatory subunit 13 [K03039]
- PSMD14 (121008110): 26S proteasome non-ATPase regulatory subunit 14 [K03030]
- PSMD8 (120977418): 26S proteasome non-ATPase regulatory subunit 8 [K03031]
- SEM1 (121000657): 26S proteasome complex subunit SEM1 [K10881]
- PSMD4 (120982029): 26S proteasome non-ATPase regulatory subunit 4 [K03029]
- PSMD2 (120998054): 26S proteasome non-ATPase regulatory subunit 2 [K03028]
- PSMD1 (120998024): 26S proteasome non-ATPase regulatory subunit 1 [K03032]
- ADRM1 (121003281): proteasomal ubiquitin receptor ADRM1 isoform X1 [K06691]
- PSMC2 (120982406): LOW QUALITY PROTEIN: 26S proteasome regulatory subunit 7 [K03061]
- PSMC1 (120982155): 26S proteasome regulatory subunit 4 [K03062]
- PSMC5 (121003660): 26S proteasome regulatory subunit 8 [K03066]
- PSMC6 (120982483): 26S proteasome regulatory subunit 10B [K03064]
- PSMC3 (120980240): 26S proteasome regulatory subunit 6A [K03065]
- PSMC4 (120993428): 26S proteasome regulatory subunit 6B isoform X1 [K03063]
- PSME1 (120989056): proteasome activator complex subunit 1 [K06696]
- PSME2 (120989059): proteasome activator complex subunit 2 isoform X1 [K06697]
- PSME3 (121003510): proteasome activator complex subunit 3 [K06698]
- PSME4 (120998869): proteasome activator complex subunit 4 isoform X1 [K06699]
- PSMA6 (120982426): proteasome subunit alpha type-6 isoform X1 [K02730; EC 3.4.25.1]
- PSMA2 (121001289): proteasome subunit alpha type-2 [K02726; EC 3.4.25.1]
- 120986938: proteasome subunit alpha type-2-like [K02726; EC 3.4.25.1]
- PSMA4 (120979078): proteasome subunit alpha type-4 [K02728; EC 3.4.25.1]
- PSMA7 (121004752): proteasome subunit alpha type-7 isoform X1 [K02731; EC 3.4.25.1]
- PSMA5 (120995082): proteasome subunit alpha type-5 [K02729; EC 3.4.25.1]
- PSMA1 (120980871): proteasome subunit alpha type-1 [K02725; EC 3.4.25.1]
- PSMA3 (120981672): proteasome subunit alpha type-3 [K02727; EC 3.4.25.1]
- PSMB6 (120986611): proteasome subunit beta type-6 [K02738; EC 3.4.25.1]
- 120977149: proteasome subunit beta type-7-like [K02739; EC 3.4.25.1]
- PSMB7 (120977331): proteasome subunit beta type-7 [K02739; EC 3.4.25.1]
- PSMB3 (121005081): proteasome subunit beta type-3 [K02735; EC 3.4.25.1]
- PSMB2 (120995281): proteasome subunit beta type-2 [K02734; EC 3.4.25.1]
- PSMB5 (120989027): proteasome subunit beta type-5 [K02737; EC 3.4.25.1]
- PSMB1 (120998644): proteasome subunit beta type-1 [K02732; EC 3.4.25.1]
- PSMB4 (120982032): proteasome subunit beta type-4 [K02736; EC 3.4.25.1]
- PSMB9 (120977453): proteasome subunit beta type-9 isoform X1 [K02741; EC 3.4.25.1]
- PSMB8 (120977451): proteasome subunit beta type-8 [K02740; EC 3.4.25.1]
- 120990854: proteasome subunit beta type-11-like [K11598; EC 3.4.25.1]
- 120980459: interferon gamma-like [K04687]
- PSMF1 (121003768): proteasome inhibitor PI31 subunit [K06700]
- POMP (120996319): proteasome maturation protein [K11599]

The pathway described above: Proteasome - Bufo bufo (common toad)
KEGG pathway bbuf03050
Class: Genetic Information Processing > Folding, sorting and degradation

The proteasome is a protein-destroying apparatus involved in many essential cellular functions, such as regulation of cell cycle, cell differentiation, signal transduction pathways, antigen processing for appropriate immune responses, stress signaling, inflammatory responses, and apoptosis. It is capable of degrading a variety of cellular proteins in a rapid and timely fashion and most substrate proteins are modified by ubiquitin before their degradation by the proteasome. The proteasome is a large protein complex consisting of a proteolytic core called the 20S particle and ancillary factors that regulate its activity in various ways. The most common form is the 26S proteasome containing one 20S core particle and two 19S regulatory particles that enable the proteasome to degrade ubiquitinated proteins by an ATP-dependent mechanism. Another form is the immunoproteasome containing two 11S regulatory particles, PA28 alpha and PA28 beta, which are induced by interferon gamma under the conditions of intensified immune response. Other regulatory particles include PA28 gamma and PA200. Although PA28 gamma also belongs to a family of activators of the 20S proteasome, it is localized within the nucleus and forms a homoheptamer. PA28 gamma has been implicated in the regulation of cell cycle progression and apoptosis. PA200 has been identified as a large nuclear protein that stimulates proteasomal hydrolysis of peptides.

## Related pathways
- Ubiquitin mediated proteolysis
